Organism: Homo sapiens

Components:
1. SYNGR3 (Synaptogyrin-3, UniProt O43761)
2. ORC5 (Origin recognition complex subunit 5, UniProt O43913)
3. F2R (Proteinase-activated receptor 1, UniProt P25116)
4. ARMC6 (Armadillo repeat-containing protein 6, UniProt Q6NXE6)
5. GALNT11 (Polypeptide N-acetylgalactosaminyltransferase 11, UniProt Q8NCW6)
6. MUL1 (Mitochondrial ubiquitin ligase activator of NFKB 1, UniProt Q969V5)
7. SLC39A9 (Zinc transporter ZIP9, UniProt Q9NUM3)
8. DAAM1 (Disheveled-associated activator of morphogenesis 1, UniProt Q9Y4D1)

hu.MAP: huMAP3_07282.1
Evidence: machine learning method evidence used in automatic assertion (ECO:0008004)

Complex: Predicted complex ARMC6-DAAM1-F2R-GALNT11 and others
Complex Portal accession: CPX-22194